Lipoprotein biosynthesis (N-acyl transfer) in Modestobacter italicus

Class: Protein modification. Proteins placed by automatic annotation (unreviewed entries).

Member: apolipoprotein N-acyltransferase (EC 2.3.1.269). Genes: lnt (MODMU_1589, I4EUH0), lnt (MODMU_1643, I4EUM2), lnt (MODMU_1938, I4EVG1), lnt (MODMU_2634, I4EXF0)
  N-terminal S-1,2-diacyl-sn-glyceryl-L-cysteinyl-[lipoprotein] + a glycerophospholipid = N-acyl-S-1,2-diacyl-sn-glyceryl-L-cysteinyl-[lipoprotein] + a 2-acyl-sn-glycero-3-phospholipid + H(+) [RHEA:48228]
